Lipid metabolism > glycerolipid biosynthesis > phosphatidate > endoplasmic reticulum phosphatidate biosynthesis
Brachypodium distachyon, MapMan bin assignment (PLAZA 5.0)

Identifier: 5.2.1.2
Parent bin: Lipid metabolism > glycerolipid biosynthesis > phosphatidate
Child terms with annotated genes: Lipid metabolism > glycerolipid biosynthesis > phosphatidate > endoplasmic reticulum phosphatidate biosynthesis > NAD-dependent glycerol-3-phosphate dehydrogenase (3); Lipid metabolism > glycerolipid biosynthesis > phosphatidate > endoplasmic reticulum phosphatidate biosynthesis > glycerol-3-phosphate acyltransferase (GPAT4-8) (7); Lipid metabolism > glycerolipid biosynthesis > phosphatidate > endoplasmic reticulum phosphatidate biosynthesis > glycerol-3-phosphate acyltransferase (GPAT9) (1); Lipid metabolism > glycerolipid biosynthesis > phosphatidate > endoplasmic reticulum phosphatidate biosynthesis > lysophosphatidate acyltransferase (LPAT) (3)

Lipid metabolism > glycerolipid biosynthesis > phosphatidate > endoplasmic reticulum phosphatidate biosynthesis > NAD-dependent glycerol-3-phosphate dehydrogenase (3):
- LOC100821695 (probable glycerol-3-phosphate dehydrogenase [NAD(+)] 3, cytosolic)
- LOC100839074 (probable glycerol-3-phosphate dehydrogenase [NAD(+)] 2, cytosolic)
- LOC100825190 (probable glycerol-3-phosphate dehydrogenase [NAD(+)] 1, cytosolic)

Lipid metabolism > glycerolipid biosynthesis > phosphatidate > endoplasmic reticulum phosphatidate biosynthesis > glycerol-3-phosphate acyltransferase (GPAT4-8) (7):
LOC100822140, LOC100823826, LOC100832939, LOC100837979, LOC100839316, LOC100845289, LOC100845764

Lipid metabolism > glycerolipid biosynthesis > phosphatidate > endoplasmic reticulum phosphatidate biosynthesis > glycerol-3-phosphate acyltransferase (GPAT9) (1):
- LOC100838156 (glycerol-3-phosphate acyltransferase 9)

Lipid metabolism > glycerolipid biosynthesis > phosphatidate > endoplasmic reticulum phosphatidate biosynthesis > lysophosphatidate acyltransferase (LPAT) (3):
- LOC100822952 (probable 1-acyl-sn-glycerol-3-phosphate acyltransferase 5)
- LOC100846237 (1-acyl-sn-glycerol-3-phosphate acyltransferase PLS1)
- LOC100825849 (1-acyl-sn-glycerol-3-phosphate acyltransferase PLS1)
